Tricarboxylic acid cycle in Paragonimus heterotremus

Class: Carbohydrate metabolism. Proteins placed by automatic annotation (unreviewed entries).

Sub-pathway: isocitrate from oxaloacetate
Step 1 of 2: citrate synthase (unknown stereospecificity) (EC 2.3.3.16); citrate (Si)-synthase (EC 2.3.3.1). Genes: PHET_02577 (A0A8J4SS63)
  oxaloacetate + acetyl-CoA + H2O = citrate + CoA + H(+) [RHEA:16845]
Step 2 of 2: aconitate hydratase (EC 4.2.1.3). Genes: PHET_08676 (A0A8J4SW06)
  citrate = D-threo-isocitrate [RHEA:10336]

Sub-pathway: succinate from succinyl-CoA (ligase route)
Step 1 of 1: succinate--CoA ligase (ADP-forming) (EC 6.2.1.5); succinate--CoA ligase (GDP-forming) (EC 6.2.1.4). Genes: PHET_01629 (A0A8J4TRA4), PHET_09661 (A0A8J4WEK9)
  succinate + ATP + CoA = succinyl-CoA + ADP + phosphate [RHEA:17661]
  GTP + succinate + CoA = succinyl-CoA + GDP + phosphate [RHEA:22120]

Not placed at a step:
Other members. Genes: PHET_08594 (A0A8J4SKT0), PHET_08804 (A0A8J4TBG4), PHET_06151 (A0A8J4WQ56), PHET_12038 (A0A8J4WS78), PHET_11972 (A0A8J4WS85)
